Cutin, suberine and wax biosynthesis - Bipolaris oryzae
KEGG pathway bor00073
Organism: Bipolaris oryzae (Eukaryotes > Fungi > Ascomycetes > Dothideomycetes)
The steps and any description are KEGG's general ones. This genome's genes are matched to them by orthology.
Class: Metabolism > Lipid metabolism

Reactions:
18-Hydroxyoleate => 9,10-Epoxy-18-hydroxystearate. 18-Hydroxyoleate + Lipid hydroperoxide <=> 9,10-Epoxy-18-hydroxystearate + Alcohol (R09463, EC 1.11.2.3). Catalysed by peroxygenase: COCMIDRAFT_111202, COCMIDRAFT_34201.
(9Z)-Octadecenoic acid => 9,10-Epoxystearate. (9Z)-Octadecenoic acid + Lipid hydroperoxide <=> 9,10-Epoxystearate + Alcohol (R09462, EC 1.11.2.3). Catalysed by peroxygenase: COCMIDRAFT_111202, COCMIDRAFT_34201.
